Target: ZSCAN5A
Organism: Homo sapiens
Evidence: text mining, prediction, high-throughput screens or automatic expansion of pathway diagrams; not curated as such by hand
Identifier: Q9BUG6
Protein name: Zinc finger and SCAN domain-containing protein 5A

Text-mined or predicted regulation:
1. Transcription factors without a cited paper, each regulates transcription of ZSCAN5A: CEBPA, CTCF, E2F1, EGR1, ETS1, GATA2, GATA3, STAT1, ZNF263 [PAZAR, DoRothEA confidence D]; ELK1, NFYA, NRF1, THAP11, ZBTB11 [ReMap, DoRothEA confidence D]